Organism: Pandoraea faecigallinarum. Proteins placed by automatic annotation (unreviewed entries).

Sub-pathway: L-leucine from 3-methyl-2-oxobutanoate
Step 1 of 4: 2-isopropylmalate synthase (EC 2.3.3.13). Genes: leuA (AB870_01900, A0A0H3WRH4), leuA (AB870_14900, A0A0H3WX06)
  3-methyl-2-oxobutanoate + acetyl-CoA + H2O = (2S)-2-isopropylmalate + CoA + H(+) [RHEA:21524]
Step 2 of 4: 3-isopropylmalate dehydratase (EC 4.2.1.33). Genes: leuC (AB870_20000, A0A0H3WUJ5), leuD (AB870_20010, A0A0H3WZD9)
  (2R,3S)-3-isopropylmalate = (2S)-2-isopropylmalate [RHEA:32287]
Step 3 of 4: 3-isopropylmalate dehydrogenase (EC 1.1.1.85). Genes: leuB (AB870_20015, A0A0H3WVY5)
  (2R,3S)-3-isopropylmalate + NAD(+) = 4-methyl-2-oxopentanoate + CO2 + NADH [RHEA:32271]
Step 4 of 4: branched-chain-amino-acid transaminase (EC 2.6.1.42). Genes: AB870_14495 (A0A0H3WX05)
  L-isoleucine + 2-oxoglutarate = (S)-3-methyl-2-oxopentanoate + L-glutamate [RHEA:24801]
  L-valine + 2-oxoglutarate = 3-methyl-2-oxobutanoate + L-glutamate [RHEA:24813]
  L-leucine + 2-oxoglutarate = 4-methyl-2-oxopentanoate + L-glutamate [RHEA:18321]

Pathway: L-leucine biosynthesis (amino-acid biosynthesis) in Pandoraea faecigallinarum.
